A KEGG organism pathway
Organism: Vibrio scophthalmi (Prokaryotes > Bacteria > other Gammaproteobacteria > Vibrio)
The steps and any description are KEGG's general ones. This genome's genes are matched to them by orthology.

## Reaction sequence 1
Step 1: L-Glutamate => N-Acetyl-L-glutamate. Acetyl-CoA + L-Glutamate <=> CoA + N-Acetyl-L-glutamate (R00259, EC 2.3.1.1). Catalysed by amino-acid N-acetyltransferase: VSVS12_02457.
Step 2: N-Acetyl-L-glutamate => N-Acetyl-L-glutamate 5-phosphate. ATP + N-Acetyl-L-glutamate <=> ADP + N-Acetyl-L-glutamate 5-phosphate (R02649, EC 2.7.2.8). Catalysed by acetylglutamate kinase: argB (VSVS12_00427).
Step 3: N-Acetyl-L-glutamate 5-phosphate => N-Acetyl-L-glutamate 5-semialdehyde. N-Acetyl-L-glutamate 5-semialdehyde + Orthophosphate + NADP+ <=> N-Acetyl-L-glutamate 5-phosphate + NADPH + H+ (R03443, EC 1.2.1.38). Catalysed by N-acetyl-gamma-glutamyl-phosphate reductase: argC (VSVS12_00426).
Step 4: N-Acetyl-L-glutamate 5-semialdehyde => N-Acetylornithine. N-Acetylornithine + 2-Oxoglutarate <=> N-Acetyl-L-glutamate 5-semialdehyde + L-Glutamate (R02283, EC 2.6.1.11). Catalysed by acetylornithine/N-succinyldiaminopimelate aminotransferase: argD (VSVS12_00449).
Step 5: N-Acetylornithine => L-Ornithine. N-Acetylornithine + H2O <=> Acetate + L-Ornithine (R00669, EC 3.5.1.16). Catalysed by acetylornithine deacetylase: argE (VSVS12_00425).

## Reaction sequence 2
Step 1: Carbamoyl phosphate + L-Ornithine => L-Citrulline. Carbamoyl phosphate + L-Ornithine <=> Orthophosphate + L-Citrulline (R01398, EC 2.1.3.3). Catalysed by ornithine carbamoyltransferase: argF (VSVS12_00649).
Step 2: L-Citrulline + L-Aspartate => N-(L-Arginino)succinate. ATP + L-Citrulline + L-Aspartate <=> AMP + Diphosphate + N-(L-Arginino)succinate (R01954, EC 6.3.4.5). Catalysed by argininosuccinate synthase: argG (VSVS12_00428).
Step 3: N-(L-Arginino)succinate => L-Arginine + Fumarate. N-(L-Arginino)succinate <=> Fumarate + L-Arginine (R01086, EC 4.3.2.1). Catalysed by argininosuccinate lyase: argH (VSVS12_00429).

## Reaction sequence 3 (genes listed for only part of it)
Step 1: Ammonia => L-Glutamine. ATP + L-Glutamate + Ammonia <=> ADP + Orthophosphate + L-Glutamine (R00253, EC 6.3.1.2). Catalysed by glutamine synthetase: glnA (VSVS12_00277).
Step 2: L-Glutamine => Carbamoyl phosphate. 2 ATP + L-Glutamine + HCO3- + H2O <=> 2 ADP + Orthophosphate + L-Glutamate + Carbamoyl phosphate (R00575, EC 6.3.5.5). Catalysed by carbamoyl-phosphate synthase large subunit: carB (VSVS12_02550); carbamoyl-phosphate synthase small subunit: carA (VSVS12_02551).
Step 3: Carbamoyl phosphate => L-Citrulline. Reaction R01398 (argF), as in step 1 of reaction sequence 2.
Step 4: L-Citrulline => N-(L-Arginino)succinate. Reaction R01954 (argG), as in step 2 of reaction sequence 2.
Step 5: N-(L-Arginino)succinate => L-Arginine. Reaction R01086 (argH), as in step 3 of reaction sequence 2.
Step 6: L-Arginine => CO2 + Ammonia. Reaction R13308. No gene is listed for this step.

## Further reactions
  N-Acetyl-L-citrulline => L-Citrulline. N-Acetyl-L-citrulline + H2O <=> Acetate + L-Citrulline (R09107, EC 3.5.1.16). Catalysed by acetylornithine deacetylase: argE.
  L-Arginine => L-Ornithine + Urea. L-Arginine + H2O <=> L-Ornithine + Urea (R00551, EC 3.5.3.1). Catalysed by arginase: rocF (VSVS12_01619).
  L-Glutamate <=> Ammonia. L-Glutamate + NAD+ + H2O <=> 2-Oxoglutarate + Ammonia + NADH + H+ (R00243, EC 1.4.1.2). Catalysed by glutamate dehydrogenase: gdh2 (VSVS12_01669).
  L-Arginine <=> L-Citrulline. L-Arginine + H2O <=> L-Citrulline + Ammonia (R00552, EC 3.5.3.6). Catalysed by arginine deiminase: arcA (VSVS12_00615).
  L-Glutamine => Ammonia. L-Glutamine + H2O <=> L-Glutamate + Ammonia (R00256, EC 3.5.1.2, 6.3.5.5). Catalysed by glutaminase: glsA (VSVS12_00569), VSVS12_03361; carbamoyl-phosphate synthase large subunit: carB; carbamoyl-phosphate synthase small subunit: carA.
  2-Oxoglutarate => L-Glutamate. L-Alanine + 2-Oxoglutarate <=> Pyruvate + L-Glutamate (R00258, EC 2.6.1.2). Catalysed by alanine-synthesizing transaminase: alaA (VSVS12_01283).
  2-Oxoglutarate => L-Glutamate. L-Aspartate + 2-Oxoglutarate <=> Oxaloacetate + L-Glutamate (R00355, EC 2.6.1.1). Catalysed by aspartate aminotransferase: VSVS12_03832.

Name of this pathway: Arginine biosynthesis - Vibrio scophthalmi
KEGG pathway vsc00220
Class: Metabolism > Amino acid metabolism

## Modules complete in this genome
  Ornithine biosynthesis, glutamate => ornithine (M00028)
  Arginine biosynthesis, ornithine => arginine (M00844)
